Organism: Diaphorobacter ruginosibacter. Proteins placed by automatic annotation (unreviewed entries).

Sub-pathway: L-valine from pyruvate
Step 1 of 4: acetolactate synthase (EC 2.2.1.6). Genes: H9K76_08965 (A0A7G9RTI7), ilvN (H9K76_08970, A0A7G9RTI8)
  2 pyruvate + H(+) = (2S)-2-acetolactate + CO2 [RHEA:25249]
Step 2 of 4: ketol-acid reductoisomerase (NADP(+)) (EC 1.1.1.86); ketol-acid reductoisomerase [NAD(P)(+)] (EC 1.1.1.383). Genes: ilvC (H9K76_08975, A0A7G9RTI9)
  (2R)-2,3-dihydroxy-3-methylbutanoate + NADP(+) = (2S)-2-acetolactate + NADPH + H(+) [RHEA:22068]
  (2R,3R)-2,3-dihydroxy-3-methylpentanoate + NADP(+) = (S)-2-ethyl-2-hydroxy-3-oxobutanoate + NADPH + H(+) [RHEA:13493]
Step 3 of 4: dihydroxy-acid dehydratase (EC 4.2.1.9). Genes: ilvD (H9K76_16105, A0A7G9RKG9), ilvD (H9K76_09885, A0A7G9RTZ1)
  (2R)-2,3-dihydroxy-3-methylbutanoate = 3-methyl-2-oxobutanoate + H2O [RHEA:24809]
  (2R,3R)-2,3-dihydroxy-3-methylpentanoate = (S)-3-methyl-2-oxopentanoate + H2O [RHEA:27694]
Step 4 of 4: branched-chain-amino-acid transaminase (EC 2.6.1.42). Genes: ilvE (H9K76_00375, A0A7G9RP75)
  L-isoleucine + 2-oxoglutarate = (S)-3-methyl-2-oxopentanoate + L-glutamate [RHEA:24801]
  L-leucine + 2-oxoglutarate = 4-methyl-2-oxopentanoate + L-glutamate [RHEA:18321]
  L-valine + 2-oxoglutarate = 3-methyl-2-oxobutanoate + L-glutamate [RHEA:24813]

Pathway: L-valine biosynthesis (amino-acid biosynthesis) in Diaphorobacter ruginosibacter.
